Protoheme biosynthesis in Mesorhizobium delmotii

Class: Porphyrin-containing compound metabolism. Proteins placed by automatic annotation (unreviewed entries).

Sub-pathway: protoheme from protoporphyrin-IX
Step 1 of 1: protoporphyrin ferrochelatase (EC 4.98.1.1); coproporphyrin ferrochelatase (EC 4.99.1.9). Genes: hemH (BQ8482_310120, A0A2P9ANQ4)
  heme b + 2 H(+) = protoporphyrin IX + Fe(2+) [RHEA:22584]
  Fe-coproporphyrin III + 2 H(+) = coproporphyrin III + Fe(2+) [RHEA:49572]
